Guanine degradation in Roseobacter denitrificans OCh 114

Class: Purine metabolism. Proteins placed by automatic annotation (unreviewed entries).

Sub-pathway: xanthine from guanine
Step 1 of 1: guanine deaminase (EC 3.5.4.3). Genes: guaD (RD1_2008, Q168I1)
  guanine + H2O + H(+) = xanthine + NH4(+) [RHEA:14665]
